Organism: Lederbergia galactosidilytica. Proteins placed by automatic annotation (unreviewed entries).

Sub-pathway: heme A from heme O
Step 1 of 1: heme a synthase (EC 1.17.99.9). Genes: ctaA (ABB05_07115, A0A177ZYR3)
  Fe(II)-heme o + 2 A + H2O = Fe(II)-heme a + 2 AH2 [RHEA:63388]

Pathway: heme A biosynthesis (porphyrin-containing compound metabolism) in Lederbergia galactosidilytica.
